A KEGG organism pathway
Organism: Candidatus Sarcina troglodytae (Prokaryotes > Bacteria > Clostridia > Sarcina)
Projected from a reference pathway through KEGG orthologs, so not all of it need apply to this organism.

Reaction sequence 1 (genes listed for only part of it)
1. L-Aspartate => 4-Phospho-L-aspartate. ATP + L-Aspartate <=> ADP + 4-Phospho-L-aspartate (R00480, EC 2.7.2.4). Catalysed by aspartate kinase: HH195_05275, dapG (HH195_06685).
2. 4-Phospho-L-aspartate => L-Aspartate 4-semialdehyde. L-Aspartate 4-semialdehyde + Orthophosphate + NADP+ <=> 4-Phospho-L-aspartate + NADPH + H+ (R02291, EC 1.2.1.11). Catalysed by aspartate-semialdehyde dehydrogenase: HH195_07810.
3. L-Aspartate 4-semialdehyde => (2S,4S)-4-Hydroxy-2,3,4,5-tetrahydrodipicolinate. L-Aspartate 4-semialdehyde + Pyruvate <=> (2S,4S)-4-Hydroxy-2,3,4,5-tetrahydrodipicolinate + H2O (R10147, EC 4.3.3.7). Catalysed by 4-hydroxy-tetrahydrodipicolinate synthase: HH195_07815.
4. (2S,4S)-4-Hydroxy-2,3,4,5-tetrahydrodipicolinate => 2,3,4,5-Tetrahydrodipicolinate. 2,3,4,5-Tetrahydrodipicolinate + NAD+ + H2O <=> (2S,4S)-4-Hydroxy-2,3,4,5-tetrahydrodipicolinate + NADH + H+ (R04198, EC 1.17.1.8). Catalysed by 4-hydroxy-tetrahydrodipicolinate reductase: HH195_07820. Alternatively: 2,3,4,5-Tetrahydrodipicolinate + NADP+ + H2O <=> (2S,4S)-4-Hydroxy-2,3,4,5-tetrahydrodipicolinate + NADPH + H+ (R04199, EC 1.17.1.8). Catalysed by 4-hydroxy-tetrahydrodipicolinate reductase: HH195_07820.
5. 2,3,4,5-Tetrahydrodipicolinate => N-Succinyl-2-L-amino-6-oxoheptanedioate. Succinyl-CoA + 2,3,4,5-Tetrahydrodipicolinate + H2O <=> CoA + N-Succinyl-2-L-amino-6-oxoheptanedioate (R04365, EC 2.3.1.117). Catalysed by 2,3,4,5-tetrahydropyridine-2,6-dicarboxylate N-succinyltransferase: dapD (HH195_07835).
6. N-Succinyl-2-L-amino-6-oxoheptanedioate <=> N-Succinyl-LL-2,6-diaminoheptanedioate. Reaction R04475. No gene is listed for this step.
7. N-Succinyl-LL-2,6-diaminoheptanedioate => LL-2,6-Diaminoheptanedioate. Reaction R02734. No gene is listed for this step.
8. LL-2,6-Diaminoheptanedioate <=> meso-2,6-Diaminoheptanedioate (R02735, EC 5.1.1.7). Catalysed by diaminopimelate epimerase: HH195_07430.
9. meso-2,6-Diaminoheptanedioate => L-Lysine. meso-2,6-Diaminoheptanedioate <=> L-Lysine + CO2 (R00451, EC 4.1.1.20). Catalysed by diaminopimelate decarboxylase: lysA (HH195_01740).

Further reactions
meso-2,6-Diaminoheptanedioate => UDP-N-acetylmuramoyl-L-alanyl-gamma-D-glutamyl-meso-2,6-diaminopimelate. ATP + UDP-N-acetylmuramoyl-L-alanyl-D-glutamate + meso-2,6-Diaminoheptanedioate <=> ADP + Orthophosphate + UDP-N-acetylmuramoyl-L-alanyl-gamma-D-glutamyl-meso-2,6-diaminopimelate (R02788, EC 6.3.2.13). Catalysed by UDP-N-acetylmuramoyl-L-alanyl-D-glutamate--2,6-diaminopimelate ligase: HH195_07505.
UDP-N-acetylmuramoyl-L-alanyl-gamma-D-glutamyl-meso-2,6-diaminopimelate => UDP-N-acetylmuramoyl-L-alanyl-D-glutamyl-6-carboxy-L-lysyl-D-alanyl-D-alanine. ATP + UDP-N-acetylmuramoyl-L-alanyl-gamma-D-glutamyl-meso-2,6-diaminopimelate + D-Alanyl-D-alanine <=> ADP + Orthophosphate + UDP-N-acetylmuramoyl-L-alanyl-D-glutamyl-6-carboxy-L-lysyl-D-alanyl-D-alanine (R04617, EC 6.3.2.10). Catalysed by UDP-N-acetylmuramoyl-tripeptide--D-alanyl-D-alanine ligase: HH195_07500.
L-Homoserine <=> L-Aspartate 4-semialdehyde. L-Homoserine + NAD+ <=> L-Aspartate 4-semialdehyde + NADH + H+ (R01773, EC 1.1.1.3). Catalysed by homoserine dehydrogenase: HH195_05820.
L-Homoserine <=> L-Aspartate 4-semialdehyde. L-Homoserine + NADP+ <=> L-Aspartate 4-semialdehyde + NADPH + H+ (R01775, EC 1.1.1.3). Catalysed by homoserine dehydrogenase: HH195_05820.

This pathway is Lysine biosynthesis - Candidatus Sarcina troglodytae.
KEGG pathway sarj00300
Class: Metabolism > Amino acid metabolism
